Glyoxylate and dicarboxylate metabolism in Lachnospira pectinoschiza ERR1022401
Subsystem of AGORA2 Lachnospira pectinoschiza ERR1022401, a genome-scale metabolic model of Lachnospira pectinoschiza ERR1022401, version 2.01. It holds 3 reactions and 8 genes.
Reactions are grouped by the subsystem they have in other AGORA2 strains.

1. lacaldehyde reductase (S-propane-1,2-diol forming) (LCARS), EC 1.1.1.77
   H+ + (S)-lactaldehyde + NADH ⇌ (S)-propane-1,2-diol + NAD+  (cytoplasm)
   Genes: ERR1022401.contigs.RAST.CDS.1479

2. Phosphoglycolate Phosphatase (PGLYCP), EC 3.1.3.18
   2-phosphonatoglycolate(3-) + H2O → glycolate + phosphate  (cytoplasm)
   Genes: ERR1022401.contigs.RAST.CDS.2532 or ERR1022401.contigs.RAST.CDS.2723 or ERR1022401.contigs.RAST.CDS.1497

3. L(+)-tartrate dehydratase (TARTD), EC 4.2.1.32
   L-tartrate → H2O + Oxaloacetate  (cytoplasm)
   Genes: ERR1022401.contigs.RAST.CDS.2544 or ERR1022401.contigs.RAST.CDS.768 or ERR1022401.contigs.RAST.CDS.2543 or ERR1022401.contigs.RAST.CDS.767

Genes: ERR1022401.contigs.RAST.CDS.1479, ERR1022401.contigs.RAST.CDS.2532, ERR1022401.contigs.RAST.CDS.2723, ERR1022401.contigs.RAST.CDS.1497, ERR1022401.contigs.RAST.CDS.2544, ERR1022401.contigs.RAST.CDS.768, ERR1022401.contigs.RAST.CDS.2543, ERR1022401.contigs.RAST.CDS.767